9627 (GEMsforTrophicLevels): Inositol phosphate metabolism
Organism: Vulpes vulpes
92 reactions and 104 genes.

- 5-pp-inspP5 + H2O → H+ + myo-inositol-hexakisphosphate + Pi in the nucleus. HMR_7654 (EC 2.7.4.21), encoded by PPIP5K1 or PPIP5K2 or IP6K3 or IP6K1 or IP6K2.
- 1D-myo-inositol-1,3,4,6-tetrakisphosphate + ATP → 1D-myo-inositol-1,3,4,5,6-pentakisphosphate + ADP + H+ in the nucleus. HMR_8800 (EC 2.7.1.151), encoded by IPMK.
- 1D-myo-inositol-bisdiphosphate-tetrakisphosphate + 2 H2O → 1D-myo-inositol-1,3,4,5,6-pentakisphosphate + H+ + Pi + PPi in the nucleus. HMR_8836 (EC 2.7.4.21), encoded by PPIP5K1 or PPIP5K2 or IP6K3 or IP6K1 or IP6K2.
- ATP + 1-phosphatidyl-1D-myo-inositol-4-phosphate → ADP + H+ + 1-phosphatidyl-1D-myo-inositol-3,4-bisphosphate in the endoplasmic reticulum. Phosphatidylinositol 4-Phosphate 3-Kinase, Endoplasmic Reticulum (EC 2.7.1.68), encoded by PIK3C2B. PMID 9830063.
- H2O + PI pool → 1,2-diacylglycerol-LD-PI pool + H+ + inositol-1-phosphate in the cytosol. HMR_0663 (EC 3.1.4.11), encoded by PLCL2 or PLCZ1 or PLCD4 or PLCG2 or PLCD1 or PLCB4 or PLCD3 or PLCXD2 or PLCE1 or PLCB1 or PLCH1 or PLCL1 or PLCB2 or ENSVVUG00000026971 or PLCH2 or PLCG1 or PLCB3. PMID 11509606, 7356635.
- inositol-1-phosphate → glucose-6-phosphate in the cytosol. HMR_4308 (EC 5.5.1.4), encoded by ISYNA1. PMID 12941308.
- glucose-6-phosphate → 1D-myo-inositol-3-phosphate in the cytosol. HMR_6572 (EC 5.5.1.4), encoded by ISYNA1.
- 1D-myo-inositol-3-phosphate + H2O → inositol + Pi in the cytosol. HMR_6571 (EC 3.1.3.25), encoded by IMPA1 or IMPA2 or BPNT2.
- inositol + O2 → glucuronate + H+ + H2O in the cytosol. HMR_6539 (EC 1.13.99.1), encoded by MIOX. PMID 15504367, 2226462, 6822903.
- H2O + inositol-1-phosphate → inositol + Pi in the cytosol. HMR_6540 (EC 3.1.3.25), encoded by IMPA1 or IMPA2 or BPNT2. PMID 1319157, 2829849, 2906139, 2999094.
- ATP + PI pool → 1-phosphatidyl-1D-myo-inositol-3-phosphate + ADP + H+ in the cytosol. HMR_6542 (EC 2.7.1.137), encoded by PIK3C3.
- 1-phosphatidyl-1D-myo-inositol-3-phosphate + H2O → PI pool + Pi in the cytosol. HMR_6543 (EC 3.1.3.64), encoded by MTMR12 or MTM1. PMID 7556092.
- ATP + PI pool → 1-phosphatidyl-1D-myo-inositol-4-phosphate + ADP + H+ in the cytosol. HMR_6546 (EC 2.7.1.67), encoded by PI4KB or PI4K2B or PI4KA or PI4K2A. PMID 7556092.
- 1-phosphatidyl-1D-myo-inositol-4-phosphate + H2O → PI pool + Pi in the cytosol. HMR_6547 (EC 3.1.3.-), encoded by DUSP11 or PTPDC1 or SACM1L or FIG4 or PLPP6 or MTMR7 or MTMR6 or PTPRQ or CTDSPL2 or INPP5F or NT5C or MTMR2 or NT5DC3 or PLPPR5 or MTMR14 or INPPL1 or PMPCA or TNS2 or PLPP7 or SGPP1 or MTMR1 or MDP1 or NT5M. PMID 7556092.
- ATP + PI pool → 1-phosphatidyl-1D-myo-inositol-5-phosphate + ADP + H+ in the cytosol. HMR_6579 (EC 2.7.1.68), encoded by PIP5K1C or PIP5K1B or PIP5K1A or PIP5KL1. PMID 9211928, 10231032, 11493657, 10358929.
- 1-phosphatidyl-1D-myo-inositol-5-phosphate + ATP → ADP + H+ + phosphatidylinositol-4,5-bisphosphate in the cytosol. HMR_6554 (EC 2.7.1.149), encoded by PIP4K2B or PIP4K2A or PIP4K2C or ENSVVUG00000020702. PMID 9356448, 7567999, 11756679, 9295334, 7556092.
- H2O + phosphatidylinositol-4,5-bisphosphate → 1-phosphatidyl-1D-myo-inositol-4-phosphate + Pi in the cytosol. HMR_6552 (EC 3.1.3.36), encoded by SYNJ2 or OCRL or INPP5B or SYNJ1 or INPP5E.
- 1-phosphatidyl-1D-myo-inositol-4-phosphate + ATP → 1-phosphatidyl-1D-myo-inositol-3,4-bisphosphate + ADP + H+ in the cytosol. HMR_6548 (EC 2.7.1.154), encoded by (PIK3C2B and PIK3C2A) or PIK3C2G or PIK3R5.
- 1-phosphatidyl-1D-myo-inositol-3,4-bisphosphate + H2O → 1-phosphatidyl-1D-myo-inositol-3-phosphate + Pi in the cytosol. 1-Phosphatidyl-1D-Myo-Inositol-3, 4-Bisphosphate 4-Phosphohydrolase (EC 3.1.3.66), encoded by INPP4B or INPP4A.
- 1-phosphatidyl-1D-myo-inositol-3-phosphate + ATP → 1-phosphatidyl-myo-inositol-3,5-bisphosphate + ADP + H+ in the cytosol. HMR_6544 (EC 2.7.1.150), encoded by PIKFYVE. PMID 9211928, 10231032, 11493657, 10358929.
- 1-phosphatidyl-myo-inositol-3,5-bisphosphate + H2O → 1-phosphatidyl-1D-myo-inositol-3-phosphate + Pi in the cytosol. HMR 6545 (EC 3.1.3.-), encoded by DUSP11 or PTPDC1 or SACM1L or FIG4 or PLPP6 or MTMR7 or MTMR6 or PTPRQ or CTDSPL2 or INPP5F or NT5C or ASB12 or MTMR2 or NT5DC3 or PLPPR5 or MTMR14 or INPPL1 or PMPCA or TNS2 or PLPP7 or SGPP1 or MTMR1 or MDP1 or NT5M.
- 1-phosphatidyl-1D-myo-inositol-3-phosphate + ATP → 1-phosphatidyl-1D-myo-inositol-3,4-bisphosphate + ADP + H+ in the cytosol. HMR_8813 (EC 2.7.1.68), encoded by PIP5K1C or PIP5K1B or PIP5K1A or PIP5KL1.
- 1-phosphatidyl-1D-myo-inositol-3,4-bisphosphate + H2O → 1-phosphatidyl-1D-myo-inositol-4-phosphate + Pi in the cytosol. Phosphatidylinositol-3, 4, 5-Trisphosphate 3-Phosphatase (EC 3.1.3.67), encoded by ENSVVUG00000026760.
- 1-phosphatidyl-1D-myo-inositol-4-phosphate + ATP → ADP + H+ + phosphatidylinositol-4,5-bisphosphate in the cytosol. HMR_6551 (EC 2.7.1.68), encoded by PIP5K1C or PIP5K1B or PIP5K1A or PIP5KL1.
- H2O + phosphatidylinositol-4,5-bisphosphate → 1-phosphatidyl-1D-myo-inositol-5-phosphate + Pi in the cytosol. HMR_6553 (EC 3.1.3.78), encoded by PIP4P2.
- 1-phosphatidyl-1D-myo-inositol-5-phosphate + H2O → PI pool + Pi in the cytosol. Phosphatidylinositol-3, 4, 5-Trisphosphate 3-Phosphatase (EC 3.1.3.67), encoded by ENSVVUG00000026760. PMID 7556092, 9367831.
- 1-phosphatidyl-1D-myo-inositol-5-phosphate + ATP → 1-phosphatidyl-myo-inositol-3,5-bisphosphate + ADP + H+ in the cytosol. HMR_6587 (EC 2.7.1.137), encoded by PIK3C3. PMID 9211928, 9043658, 11493657, 10358929.
- 1-phosphatidyl-1D-myo-inositol-5-phosphate + ATP → ADP + H+ + phosphatidylinositol-3,5-bisphosphate in the cytosol. HMR_8824 (EC 2.7.1.137), encoded by PIK3C3.
- H2O + phosphatidylinositol-3,5-bisphosphate → 1-phosphatidyl-1D-myo-inositol-5-phosphate + Pi in the cytosol. HMR_6591 (EC 3.1.3.-), encoded by DUSP11 or PTPDC1 or SACM1L or FIG4 or PLPP6 or MTMR7 or MTMR6 or PTPRQ or CTDSPL2 or INPP5F or NT5C or MTMR2 or NT5DC3 or PLPPR5 or MTMR14 or INPPL1 or PMPCA or TNS2 or PLPP7 or SGPP1 or MTMR1 or MDP1 or NT5M. PMID 7556092.
- ATP + phosphatidylinositol-3,5-bisphosphate → ADP + H+ + phosphatidylinositol-3,4,5-trisphosphate in the cytosol. 1-Phosphatidylinositol-4-Phosphate 5-Kinase (EC 2.7.1.68), encoded by PIP5K1C or PIP5K1B or PIP5K1A or PIP5KL1. PMID 9211928, 10231032, 11493657, 10358929.
- H2O + phosphatidylinositol-3,4,5-trisphosphate → phosphatidylinositol-4,5-bisphosphate + Pi in the cytosol. HMR_6556 (EC 3.1.3.67), encoded by ENSVVUG00000026760.
- ATP + phosphatidylinositol-4,5-bisphosphate → ADP + H+ + phosphatidylinositol-3,4,5-trisphosphate in the cytosol. HMR_6555 (EC 2.7.1.153), encoded by (PIK3CA and PIK3R1) or PIK3R3 or PIK3R2 or HCST or PIK3CG or PIK3CD or PIK3CB or PIK3R6 or PIK3R5.
- H2O + phosphatidylinositol-3,4,5-trisphosphate → 1-phosphatidyl-1D-myo-inositol-3,4-bisphosphate + Pi in the cytosol. HMR_6557 (EC 3.1.3.-), encoded by DUSP11 or PTPDC1 or SACM1L or FIG4 or PLPP6 or MTMR7 or MTMR6 or PTPRQ or CTDSPL2 or INPP5F or NT5C or ASB12 or MTMR2 or NT5DC3 or PLPPR5 or MTMR14 or INPPL1 or PMPCA or TNS2 or PLPP7 or SGPP1 or MTMR1 or MDP1 or NT5M. PMID 7556092.
- 1-phosphatidyl-1D-myo-inositol-3,4-bisphosphate + ATP → ADP + H+ + phosphatidylinositol-3,4,5-trisphosphate in the cytosol. HMR_6592 (EC 2.7.1.68), encoded by PIP5K1C or PIP5K1B or PIP5K1A or PIP5KL1. PMID 9211928, 10231032, 11493657, 10358929.
- H2O + phosphatidylinositol-3,4,5-trisphosphate → phosphatidylinositol-3,5-bisphosphate + Pi in the cytosol. Phosphatidylinositol-3, 4, 5-Trisphosphate 3-Phosphatase (EC 3.1.3.67), encoded by ENSVVUG00000026760. PMID 7556092.
- H2O + phosphatidylinositol-4,5-bisphosphate → 1,2-diacylglycerol-LD-PI pool + D-myo-inositol-1,4,5-trisphosphate + H+ in the cytosol. HMR_6559 (EC 3.1.4.11), encoded by PLCL2 or PLCZ1 or PLCD4 or PLCG2 or PLCD1 or PLCB4 or PLCD3 or PLCXD2 or PLCE1 or PLCB1 or PLCH1 or PLCL1 or PLCB2 or ENSVVUG00000026971 or PLCH2 or PLCG1 or PLCB3.
- D-myo-inositol-1,4,5-trisphosphate + H2O → 1D-myo-inositol-1,4-bisphosphate + Pi in the cytosol. HMR_6560 (EC 3.1.3.56), encoded by INPP5A or INPP5J or INPP5K.
- 1D-myo-inositol-1,4-bisphosphate + H2O → 1D-myo-inositol-4-phosphate + Pi in the cytosol. HMR_6561 (EC 3.1.3.57), encoded by INPP1.
- 1D-myo-inositol-4-phosphate + H2O → inositol + Pi in the cytosol. HMR_6562 (EC 3.1.3.25), encoded by IMPA1 or IMPA2 or BPNT2.
- 1D-myo-inositol-1,4-bisphosphate + H2O → inositol-1-phosphate + Pi in the cytosol. HMR_8806, no gene assigned.
- ATP + D-myo-inositol-1,4,5-trisphosphate → 1D-myo-inositol-1,3,4,5-tetrakisphosphate + ADP + H+ in the cytosol. HMR_6563 (EC 2.7.1.127), encoded by ITPKB or ITPKC or ITPKA.
- 1D-myo-inositol-1,3,4,5-tetrakisphosphate + H2O → D-myo-inositol-1,4,5-trisphosphate + Pi in the cytosol. HMR_6564 (EC 3.1.3.62), encoded by MINPP1.
- ATP + D-myo-inositol-1,4,5-trisphosphate → 1D-myo-inositol-1,4,5,6-tetrakisphosphate + ADP + H+ in the cytosol. HMR_6573 (EC 2.7.1.151), encoded by IPMK.
- 1D-myo-inositol-1,4,5,6-tetrakisphosphate + ATP → 1D-myo-inositol-1,3,4,5,6-pentakisphosphate + ADP + H+ in the cytosol. HMR_6574 (EC 2.7.1.151), encoded by IPMK.
- 1D-myo-inositol-1,3,4,5,6-pentakisphosphate + ADP + H+ ⇌ 1D-myo-inositol-3,4,5,6-tetrakisphosphate + ATP in the cytosol. HMR_6575 (EC 2.7.1.134), encoded by ITPK1.
- 1D-myo-inositol-1,3,4,5,6-pentakisphosphate + ATP → ADP + H+ + myo-inositol-hexakisphosphate in the cytosol. HMR_6576 (EC 2.7.1.158), encoded by IPPK.
- ATP + myo-inositol-hexakisphosphate → 5-pp-inspP5 + ADP in the cytosol. HMR_7652 (EC 2.7.4.21), encoded by PPIP5K1 or PPIP5K2 or IP6K3 or IP6K1 or IP6K2.
- 5-pp-inspP5 + H2O → H+ + myo-inositol-hexakisphosphate + Pi in the cytosol. HMR_7655 (EC 3.6.1.52), encoded by NUDT11 or NUDT4 or NUDT3.
- 5-pp-inspP5 + ATP → 1D-myo-inositol-bisdiphosphate-tetrakisphosphate + ADP in the cytosol. HMR_7656 (EC 2.7.4.24), encoded by PPIP5K1 or PPIP5K2.
- 1D-myo-inositol-bisdiphosphate-tetrakisphosphate + 2 H2O → 1D-myo-inositol-1,3,4,5,6-pentakisphosphate + H+ + Pi + PPi in the cytosol. HMR_8835 (EC 2.7.4.21), encoded by PPIP5K1 or PPIP5K2 or IP6K3 or IP6K1 or IP6K2.
- 1D-myo-inositol-1,3,4,5,6-pentakisphosphate + H2O → 1D-myo-inositol-1,4,5,6-tetrakisphosphate + Pi in the cytosol. HMR_10067, encoded by IPMK.
- 1D-myo-inositol-1,4,5,6-tetrakisphosphate + H2O → D-myo-inositol-1,4,5-trisphosphate + Pi in the cytosol. HMR_10068, no gene assigned.
- 1D-myo-inositol-1,3,4,5-tetrakisphosphate + H2O → 1D-myo-inositol-1,3,4-trisphosphate + Pi in the cytosol. HMR_6565 (EC 3.1.3.56, 3.1.3.86), encoded by INPP5A or INPP5J or INPP5K or INPP5D.
- 1D-myo-inositol-1,3,4-trisphosphate + ATP → 1D-myo-inositol-1,3,4,5-tetrakisphosphate + ADP + H+ in the cytosol. HMR_6566 (EC 2.7.1.159), encoded by ITPK1.
- 1D-myo-inositol-1,3,4-trisphosphate + ATP → 1D-myo-inositol-1,3,4,6-tetrakisphosphate + ADP + H+ in the cytosol. HMR_6567 (EC 2.7.1.159), encoded by ITPK1.
- 1D-myo-inositol-1,3,4,6-tetrakisphosphate + ATP → 1D-myo-inositol-1,3,4,5,6-pentakisphosphate + ADP + H+ in the cytosol. HMR_6568 (EC 2.7.1.140), encoded by IPMK.
- 1D-myo-inositol-1,3,4-trisphosphate + H2O → 1D-myo-inositol-3,4-bisphosphate + Pi in the cytosol. HMR_6569 (EC 3.1.3.57), encoded by INPP1.
- 1D-myo-inositol-3,4-bisphosphate + H2O → 1D-myo-inositol-3-phosphate + Pi in the cytosol. HMR_6570 (EC 3.1.3.66), encoded by INPP4B or INPP4A.
- 1D-myo-inositol-1,3,4-trisphosphate + H2O → inositol-1,3-bisphosphate + Pi in the cytosol. HMR_8801, no gene assigned.
- H2O + inositol-1,3-bisphosphate → inositol-1-phosphate + Pi in the cytosol. HMR_8802, encoded by MTM1.
- 1-phosphatidyl-1D-myo-inositol-4-phosphate + H2O → 1,2-diacylglycerol-LD-PI pool + 1D-myo-inositol-1,4-bisphosphate + H+ in the cytosol. HMR_8822 (EC 3.1.4.11), encoded by PLCL2 or PLCZ1 or PLCD4 or PLCG2 or PLCD1 or PLCB4 or PLCD3 or PLCXD2 or PLCE1 or PLCB1 or PLCH1 or PLCL1 or PLCB2 or ENSVVUG00000026971 or PLCH2 or PLCG1 or PLCB3.
- 1-phosphatidyl-1D-myo-inositol-3-phosphate + ATP → ADP + H+ + phosphatidylinositol-3,5-bisphosphate in the cytosol. HMR_8815 (EC 2.7.1.68), encoded by PIP5K1C or PIP5K1B or PIP5K1A or PIP5KL1.
- ATP + PI pool → 1-phosphatidyl-1D-myo-inositol-5-phosphate + ADP + H+ in the Golgi apparatus. 1-Phosphatidylinositol-4-Phosphate 5-Kinase (EC 2.7.1.68), encoded by PIP5K1C or PIP5K1B or PIP5K1A or PIP5KL1. PMID 9211928, 10231032, 11493657, 10358929.
- 1-phosphatidyl-1D-myo-inositol-5-phosphate + H2O → PI pool + Pi in the Golgi apparatus. Phosphatidylinositol-3, 4, 5-Trisphosphate 3-Phosphatase (EC 3.1.3.67), encoded by ENSVVUG00000026760. PMID 7556092, 9367831.
- 1-phosphatidyl-1D-myo-inositol-5-phosphate + ATP → 1-phosphatidyl-myo-inositol-3,5-bisphosphate + ADP + H+ in the Golgi apparatus. HMR_6588 (EC 2.7.1.137), encoded by PIK3C3. PMID 9211928, 9043658, 11493657, 10358929.
- ATP + PI pool → 1-phosphatidyl-1D-myo-inositol-5-phosphate + ADP + H+ in the endoplasmic reticulum. HMR_6581 (EC 2.7.1.68), encoded by PIP5K1C or PIP5K1B or PIP5K1A or PIP5KL1. PMID 9211928, 10231032, 11493657, 10358929.
- 1-phosphatidyl-1D-myo-inositol-5-phosphate + H2O → PI pool + Pi in the endoplasmic reticulum. HMR_6585 (EC 3.1.3.67), encoded by ENSVVUG00000026760. PMID 7556092, 9367831.
- ATP + PI pool → 1-phosphatidyl-1D-myo-inositol-3-phosphate + ADP + H+ in the endoplasmic reticulum. HMR_8827 (EC 2.7.1.154), encoded by (PIK3C2B and PIK3C2A) or PIK3C2G.
- 1-phosphatidyl-1D-myo-inositol-5-phosphate + ATP → 1-phosphatidyl-myo-inositol-3,5-bisphosphate + ADP + H+ in the endoplasmic reticulum. HMR_6589 (EC 2.7.1.137), encoded by PIK3C3. PMID 9211928, 9043658, 11493657, 10358929.
- 1-phosphatidyl-1D-myo-inositol-5-phosphate + ATP → ADP + H+ + phosphatidylinositol-3,5-bisphosphate in the endoplasmic reticulum. HMR_8825 (EC 2.7.1.154), encoded by (PIK3C2B and PIK3C2A) or PIK3C2G.
- 1D-myo-inositol-1,3,4,5-tetrakisphosphate + ATP → 1D-myo-inositol-1,3,4,5,6-pentakisphosphate + ADP + H+ in the nucleus. HMR_8799 (EC 2.7.1.151), encoded by IPMK.
- 1D-myo-inositol-1,4,5,6-tetrakisphosphate + ATP → 1D-myo-inositol-1,3,4,5,6-pentakisphosphate + ADP + H+ in the nucleus. HMR_8803 (EC 2.7.1.151), encoded by IPMK.
- ATP + D-myo-inositol-1,4,5-trisphosphate → 1D-myo-inositol-1,4,5,6-tetrakisphosphate + ADP + H+ in the nucleus. HMR_8804 (EC 2.7.1.151), encoded by IPMK.
- ATP + D-myo-inositol-1,4,5-trisphosphate → 1D-myo-inositol-1,3,4,5-tetrakisphosphate + ADP + H+ in the nucleus. HMR_8805 (EC 2.7.1.151), encoded by IPMK.
- H2O + phosphatidylinositol-3,4,5-trisphosphate → 1-phosphatidyl-1D-myo-inositol-3,4-bisphosphate + Pi in the nucleus. HMR_8808, encoded by INPPL1 or INPP5D.
- 1-phosphatidyl-1D-myo-inositol-3,4-bisphosphate + H2O → 1-phosphatidyl-1D-myo-inositol-4-phosphate + Pi in the nucleus. HMR_8809, encoded by MTM1.
- 1-phosphatidyl-1D-myo-inositol-4-phosphate + ATP → 1-phosphatidyl-1D-myo-inositol-3,4-bisphosphate + ADP + H+ in the nucleus. HMR_8819, encoded by (PIK3C2B and PIK3C2A) or PIK3C2G.
- 1-phosphatidyl-1D-myo-inositol-3,4-bisphosphate + H2O → 1-phosphatidyl-1D-myo-inositol-3-phosphate + Pi in the nucleus. HMR_8810, encoded by INPP4B or INPP4A.
- 1-phosphatidyl-1D-myo-inositol-3-phosphate + H2O → PI pool + Pi in the nucleus. HMR_8812, encoded by MTM1.
- ATP + PI pool → 1-phosphatidyl-1D-myo-inositol-3-phosphate + ADP + H+ in the nucleus. HMR_8829, encoded by PIK3C3.
- 1-phosphatidyl-1D-myo-inositol-3-phosphate + ATP → 1-phosphatidyl-1D-myo-inositol-3,4-bisphosphate + ADP + H+ in the nucleus. HMR_8814, encoded by PIP5K1C or PIP5K1B or PIP5K1A or PIP5KL1.
- 1-phosphatidyl-1D-myo-inositol-3,4-bisphosphate + ATP → ADP + H+ + phosphatidylinositol-3,4,5-trisphosphate in the nucleus. HMR_8811, encoded by PIP5K1C or PIP5K1B or PIP5K1A or PIP5KL1.
- ATP + PI pool → 1-phosphatidyl-1D-myo-inositol-4-phosphate + ADP + H+ in the nucleus. HMR_8830, encoded by PI4KB or PI4K2B or PI4KA or PI4K2A.
- 1-phosphatidyl-1D-myo-inositol-4-phosphate + H2O → PI pool + Pi in the nucleus. HMR_8820, no gene assigned.
- ATP + PI pool → 1-phosphatidyl-1D-myo-inositol-5-phosphate + ADP + H+ in the nucleus. HMR_8831, encoded by PIP5K1C or PIP5K1B or PIP5K1A or PIP5KL1.
- 1-phosphatidyl-1D-myo-inositol-5-phosphate + ATP → ADP + H+ + phosphatidylinositol-4,5-bisphosphate in the nucleus. HMR_8826, encoded by PIP4K2B or PIP4K2A or PIP4K2C or ENSVVUG00000020702.
- ATP + phosphatidylinositol-4,5-bisphosphate → ADP + H+ + phosphatidylinositol-3,4,5-trisphosphate in the nucleus. HMR_8816, encoded by PIK3CA or PIK3CG or PIK3CD or PIK3CB.
- H2O + phosphatidylinositol-4,5-bisphosphate → 1-phosphatidyl-1D-myo-inositol-4-phosphate + Pi in the nucleus. HMR_8817, encoded by SYNJ2 or OCRL or INPP5B or SYNJ1 or INPP5E.
- 1-phosphatidyl-1D-myo-inositol-4-phosphate + ATP → ADP + H+ + phosphatidylinositol-4,5-bisphosphate in the nucleus. HMR_8821, encoded by PIP5K1C or PIP5K1B or PIP5K1A or PIP5KL1.
- H2O + phosphatidylinositol-4,5-bisphosphate → D-myo-inositol-1,4,5-trisphosphate + H+ + 1,2-diacylglycerol-LD-PI pool in the nucleus. HMR_8818 (EC 3.1.4.11), encoded by PLCZ1 or PLCD4 or PLCG2 or PLCD1 or PLCB4 or PLCD3 or PLCE1 or PLCB1 or PLCB2 or ENSVVUG00000026971 or PLCG1 or PLCB3.
- 1-phosphatidyl-1D-myo-inositol-4-phosphate + H2O → 1D-myo-inositol-1,4-bisphosphate + H+ + 1,2-diacylglycerol-LD-PI pool in the nucleus. HMR_8823 (EC 3.1.4.11), encoded by PLCB1.
- H2O + PI pool → H+ + inositol-1-phosphate + 1,2-diacylglycerol-LD-PI pool in the nucleus. HMR_8833 (EC 3.1.4.11), encoded by PLCB1.

Genes: PLCL2, PLCZ1, PLCD4, PLCG2, PLCD1, PLCB4, PLCD3, PLCXD2, PLCE1, PLCB1, PLCH1, PLCL1, PLCB2, ENSVVUG00000026971, PLCH2, PLCG1, PLCB3, ISYNA1, MIOX, IMPA1, IMPA2, BPNT2, PIK3C3, MTMR12, MTM1, PIKFYVE, DUSP11, PTPDC1, SACM1L, FIG4, PLPP6, MTMR7, MTMR6, PTPRQ, CTDSPL2, INPP5F, NT5C, ASB12, MTMR2, NT5DC3, PLPPR5, MTMR14, INPPL1, PMPCA, TNS2, PLPP7, SGPP1, MTMR1, MDP1, NT5M, PI4KB, PI4K2B, PI4KA, PI4K2A, PIK3C2B, PIK3C2A, PIK3C2G, PIK3R5, INPP4B, INPP4A, ENSVVUG00000026760, PIP5K1C, PIP5K1B, PIP5K1A, PIP5KL1, SYNJ2, OCRL, INPP5B, SYNJ1, INPP5E, PIP4P2, PIP4K2B, PIP4K2A, PIP4K2C, ENSVVUG00000020702, PIK3CA, PIK3R1, PIK3R3, PIK3R2, HCST, PIK3CG, PIK3CD, PIK3CB, PIK3R6, INPP5A, INPP5J, INPP5K, INPP1, ITPKB, ITPKC, ITPKA, MINPP1, INPP5D, ITPK1, IPMK, IPPK, PPIP5K1, PPIP5K2, IP6K3, IP6K1, IP6K2, NUDT11, NUDT4, NUDT3